Pyridoxal phosphate biosynthesis in Fluviicola taffensis DSM 16823

Genome GCF_000194605.1 (Bacteroidota); 5 of 8 orthologous groups present.

- PdxB, 4-phosphoerythronate dehydrogenase (COG1052; EC 1.1.1.290): FLUTA_RS12950 (WP_043023814.1, 319 aa)
- dxs, Deoxyxylulose-5-phosphate synthase (COG1154; EC 2.2.1.7): FLUTA_RS08865 (WP_013686529.1, 650 aa)
- pdxA, 4-hydroxy-L-threonine phosphate dehydrogenase PdxA (COG1995; EC 1.1.1.262): FLUTA_RS06255 (WP_013686014.1, 372 aa)
- pdxJ, Pyridoxine 5'-phosphate synthase PdxJ (COG0854; EC 2.6.99.2): FLUTA_RS00580 (WP_013684902.1, 238 aa)
- pdxH, Pyridoxine/pyridoxamine 5'-phosphate oxidase (COG0259; EC 1.4.3.5): FLUTA_RS21315 (WP_013688707.1, 215 aa)
Not found in this genome: pdxK (COG2240), SNZ1 (COG0214), SNZ2 (COG0311)
